vernolate biosynthesis II

Organism: Prunus persica
Source: PpersicaCyc enzyme list, placed on PMN pathways by enzyme name (computationally predicted pathway/genome database)

Steps:
1. 1-palmitoyl-2-linoleoyl-phosphatidylcholine + a reduced [NADPH-hemoprotein reductase] + dioxygen => 1-palmitoyl-2-vernoloyl-phosphatidylcholine + an oxidized [NADPH-hemoprotein reductase] + H2O (EC 1.14.14.M33; RXN-11671)
   enzyme: linoleate epoxidase, encoded by Prupe.2G296500, Prupe.5G017500, Prupe.2G296600, Prupe.2G086300, Prupe.7G219700

Genes (5): Prupe.2G296500, Prupe.5G017500, Prupe.2G296600, Prupe.2G086300, Prupe.7G219700

Identifier: PWY-7634
Synonyms: vernolic acid biosynthesis II
Pathway class: Vernolate Biosynthesis
Linked pathways: a [glycerolipid]-linoleate -> linoleate biosynthesis I (plants)
Expected taxonomic range: Viridiplantae
Expected taxonomic range: Viridiplantae
References: PMID 8267615, 8489257, 11842164, 9572738

Summary (from the reference record of this pathway):
General Background Vernolate (vernolic acid) is an unusual fatty acid with an 18-carbon chain that contains a cis double bond at position 9 and an epoxy group at positions 12-13. This unusual fatty acid is found in high concentration (from 60 up to 75%) in seed oils of several Asteraceae genera, including Stokesia, Vernonia, and Crepis [PMID 7033990], as well as certain Euphorbiaceae species such as Euphorbia lagascae and Bernardia pulchella. Small amount of vernolate and related epoxy fatty acids are also found in Avena sativa (white oat) [PMID 18707115]. Epoxy fatty acids are valuable products and are widely used as plastisizers. The ability of the epoxy group to crosslink makes vernolate-containing oils useful in adhesives and coating materials such as paint. It can also be used as a precursor of monomeric components of nylon-11 and nylon-12. Several types of enzymes have been reported to catalyze the synthesis of vernolate from linoleate. In Crepis palaestina a fatty acid desaturase-like enzyme is responsible for the epoxidation (see vernolate biosynthesis I) [PMID 9572738]. In the plant Euphorbia lagascae two different enzymes have been described - a peroxygenase that can epoxidize free linoleate to generate vernolate [PMID 8267615, 21784965] (see vernolate biosynthesis III), and a cytochrome P450 enzyme (this pathway). About This Pathway The cytochrome P450 has been reported to act on linoleate bound to phosphatidylcholine [PMID 8489257] as well as on free linoleate [PMID 8267615]. A cDNA encoding the enzyme, CYP726A1, was isolated from Euphorbia lagascae and heterologously expressed in yeast, confirming its proposed activity [PMID 11842164]. Its epoxygenase activity was demonstrated in an in vitro enzyme assay with the labeled substrate sn-1-palmitoyl-sn-2-[1[14C]linoleoyl-phosphatidylcholine. The epoxygenase activity was also demonstrated in an in vivo assay of the transgenic yeast cells when the growth medium was supplied with either linoleate or α-linolenate [PMID 11842164].
